Solute transport > channels > AMT family > ammonium transporter (AMT2/3)
Phyllostachys edulis, MapMan bin assignment (PLAZA 5.0)

Identifier: 24.3.4.2
Parent bin: Solute transport > channels > AMT family

Genes assigned to this bin (11):
- PH02Gene03104
- PH02Gene08331
- PH02Gene08835
- PH02Gene14098
- PH02Gene19236
- PH02Gene20165
- PH02Gene22305
- PH02Gene23841
- PH02Gene30663
- PH02Gene31025
- PH02Gene34462
